One subsystem of Corynebacterium-Pseudopelargi (paromita98/RECONSTRUCTION-OF-GENOME-SCALE-METABOLIC-MODEL), a genome-scale metabolic model of Corynebacterium pseudopelargi: 8 reactions and 1 gene.

reaction | equation | compartment | EC | gene rule | PMID
L-Ornithine:2-oxo-acid aminotransferase | 2-Oxoglutarate + Ornithine ⇌ L-Glutamate + L-Glutamate5-semialdehyde | cytosol | 2.6.1.13 | - | -
L-glutamate 5-semialdehyde dehydratase (spontaneous) | L-Glutamate5-semialdehyde → H2O + H+ + 1-Pyrroline-5-carboxylate | cytosol | - | - | -
L-Proline:NAD+ 5-oxidoreductase | 2 H+ + NADH + 1-Pyrroline-5-carboxylate → NAD + L-Proline | cytosol | 1.5.1.2 | NZ_CP033898_1_2120443_2119637 | -
proline oxidase | L-Proline + Ubiquinone-8 → H+ + 1-Pyrroline-5-carboxylate + Ubiquinol-8 | cytosol | 1.5.1.2 | NZ_CP033898_1_2120443_2119637 | -
L-Proline:NADP+ 5-oxidoreductase | 2 H+ + NADPH + 1-Pyrroline-5-carboxylate → NADP + L-Proline | cytosol | 1.5.1.2 | NZ_CP033898_1_2120443_2119637 | -
L-ornithine:2-oxoglutarate aminotransferase | 2-Oxoglutarate + Ornithine → H2O + H+ + L-Glutamate + 3,4-Dihydro-2H-Pyrrole-2-carboxylate | cytosol | 2.6.1.13 | - | -
trans-4-Hydroxy-L-proline:NAD+ 5-oxidoreductase | NAD + trans-4-Hydroxy-L-proline → 2 H+ + NADH + 3-Hydroxy-L-1-pyrroline-5-carboxylate | cytosol | 1.5.1.2 | NZ_CP033898_1_2120443_2119637 | -
trans-4-Hydroxy-L-proline:NADP+ 5-oxidoreductase | NADP + trans-4-Hydroxy-L-proline → 2 H+ + NADPH + 3-Hydroxy-L-1-pyrroline-5-carboxylate | cytosol | 1.5.1.2 | NZ_CP033898_1_2120443_2119637 | -

Subsystem: L-proline biosynthesis III